A KEGG organism pathway
Organism: Priestia flexa (Prokaryotes > Bacteria > Bacilli > Priestia)
Genes are placed on KEGG's reference pathway by orthology. The organism may not use every step.

Reactions
- di-trans,poly-cis-Undecaprenyl diphosphate => di-trans,poly-cis-Undecaprenyl phosphate. di-trans,poly-cis-Undecaprenyl diphosphate + H2O <=> di-trans,poly-cis-Undecaprenyl phosphate + Orthophosphate (R05627, EC 3.6.1.27). Catalysed by undecaprenyl-diphosphatase: BC359_09220, BC359_16920, BC359_17965; undecaprenyl-diphosphatase: BC359_03445.
- UDP-N-acetyl-D-glucosamine + di-trans,poly-cis-Undecaprenyl phosphate => N-Acetyl-alpha-D-glucosaminyl-diphospho-ditrans,octacis-undecaprenol. UDP-N-acetyl-D-glucosamine + di-trans,poly-cis-Undecaprenyl phosphate <=> N-Acetyl-alpha-D-glucosaminyl-diphospho-ditrans,octacis-undecaprenol + UMP (R12859, EC 2.7.8.33). Catalysed by UDP-GlcNAc:undecaprenyl-phosphate/decaprenyl-phosphate GlcNAc-1-phosphate transferase: BC359_02105.
- N-Acetyl-alpha-D-glucosaminyl-diphospho-ditrans,octacis-undecaprenol + UDP-N-acetyl-D-mannosamine => N-Acetyl-beta-D-mannosaminyl-(1->4)-N-acetyl-alpha-D-glucosaminyl-diphospho-ditrans,octacis-undecaprenol. UDP-N-acetyl-D-mannosamine + N-Acetyl-alpha-D-glucosaminyl-diphospho-ditrans,octacis-undecaprenol <=> N-Acetyl-beta-D-mannosaminyl-(1->4)-N-acetyl-alpha-D-glucosaminyl-diphospho-ditrans,octacis-undecaprenol + UDP (R06129, EC 2.4.1.187). Catalysed by N-acetylglucosaminyldiphosphoundecaprenol N-acetyl-beta-D-mannosaminyltransferase: BC359_02090.
- UDP-N-acetyl-alpha-D-glucosamine => UDP-2-acetamido-4-dehydro-2,6-dideoxyglucose. UDP-N-acetyl-alpha-D-glucosamine <=> UDP-2-acetamido-4-dehydro-2,6-dideoxyglucose + H2O (R10266, EC 4.2.1.135). Catalysed by UDP-N-acetylglucosamine 4,6-dehydratase: BC359_12460.
- UDP-D-glucose + 1,2-Diacyl-sn-glycerol => beta-Glc-DAG. UDP-D-glucose + 1,2-Diacyl-sn-glycerol <=> UDP + beta-Glc-DAG (R12898, EC 2.4.1.315). Catalysed by processive 1,2-diacylglycerol beta-glucosyltransferase: BC359_09730.
- UDP-D-glucose + beta-Glc-DAG => Glc2-DAG. UDP-D-glucose + beta-Glc-DAG <=> UDP + Glc2-DAG (R12899, EC 2.4.1.315). Catalysed by processive 1,2-diacylglycerol beta-glucosyltransferase: BC359_09730.
- Phosphatidylglycerol + Glc2-DAG => GroP-Glc2DAG. Phosphatidylglycerol + Glc2-DAG <=> 1,2-Diacyl-sn-glycerol + GroP-Glc2DAG (R12900, EC 2.7.8.20). Catalysed by lipoteichoic acid synthase: BC359_13095, BC359_05225.
- Phosphatidylglycerol + GroP-Glc2DAG => Polyglycerolphosphate lipoteichoic acid. n Phosphatidylglycerol + GroP-Glc2DAG <=> n 1,2-Diacyl-sn-glycerol + Polyglycerolphosphate lipoteichoic acid (R12901). Catalysed by lipoteichoic acid synthase: BC359_13095, BC359_05225.
- Phosphatidylglycerol + GroP-Gal-Glc-DAG => Polyglycerolphosphate lipoteichoic acid. n Phosphatidylglycerol + GroP-Gal-Glc-DAG <=> n 1,2-Diacyl-sn-glycerol + Polyglycerolphosphate lipoteichoic acid (R12813). Catalysed by lipoteichoic acid synthase: BC359_13095, BC359_05225.

Other genes on the map
- BC359_15140: hypothetical protein [K01005; EC 2.7.8.-]
- BC359_08270: transcriptional regulator [K01005; EC 2.7.8.-]
- BC359_02110: transcriptional regulator [K01005; EC 2.7.8.-]
- BC359_15410: LytR family transcriptional regulator [K01005; EC 2.7.8.-]
- BC359_09240: LytR family transcriptional regulator [K01005; EC 2.7.8.-]

This pathway is Teichoic acid biosynthesis - Priestia flexa.
KEGG pathway bfx00552
Class: Metabolism > Glycan biosynthesis and metabolism
